# DNA damage response > homologous recombination repair (HR) > exonuclease (EXO1)

Organism: Physcomitrium patens
Source: MapMan bin assignment (PLAZA 5.0)

Genes assigned to this bin (2):
- LOC112276251 (exonuclease 1)
- LOC112285404 (exonuclease 1)

Identifier: 14.3.4
Parent bin: DNA damage response > homologous recombination repair (HR)
